# Solute transport > primary active transport > P-type ATPase superfamily > P1 family

Organism: Vaccinium macrocarpon
Source: MapMan bin assignment (PLAZA 5.0)

Solute transport > primary active transport > P-type ATPase superfamily > P1 family > P1B-type heavy metal cation-transporting ATPase (HMA) (10):
- vmacro11315
- vmacro12715
- vmacro20832
- vmacro11316
- vmacro01824
- vmacro11173
- vmacro20831
- vmacro04198
- vmacro05253
- vmacro11008

Identifier: 24.1.2.1
Parent bin: Solute transport > primary active transport > P-type ATPase superfamily
Child terms with annotated genes: Solute transport > primary active transport > P-type ATPase superfamily > P1 family > P1B-type heavy metal cation-transporting ATPase (HMA) (10)
